MapMan bin: Protein translocation > peroxisome > importomer translocation system > cargo-receptor system
Species: Davidia involucrata
Database: MapMan bin assignment (PLAZA 5.0)
Identifier: 23.4.1.1
Parent bin: Protein translocation > peroxisome > importomer translocation system
Child terms with annotated genes: Protein translocation > peroxisome > importomer translocation system > cargo-receptor system > component Pex5 (2); Protein translocation > peroxisome > importomer translocation system > cargo-receptor system > component Pex7 (2)

Protein translocation > peroxisome > importomer translocation system > cargo-receptor system > component Pex5 (2):
- Dinv19633
- Dinv42526

Protein translocation > peroxisome > importomer translocation system > cargo-receptor system > component Pex7 (2):
Dinv16775 Dinv40681
